DTDP-L-rhamnose biosynthesis in Pseudotamlana carrageenivorans

Class: Carbohydrate biosynthesis. Proteins placed by automatic annotation (unreviewed entries).

Member: dTDP-4-dehydrorhamnose 3,5-epimerase (EC 5.1.3.13). Genes: rfbC (C1A40_06850, A0A2I7SH25)
  dTDP-4-dehydro-6-deoxy-alpha-D-glucose = dTDP-4-dehydro-beta-L-rhamnose [RHEA:16969]
Member: dTDP-4-dehydrorhamnose reductase (EC 1.1.1.133). Genes: rfbD (C1A40_06855, A0A2I7SH26), C1A40_15160 (A0A2I7SLA7)
  dTDP-beta-L-rhamnose + NADP(+) = dTDP-4-dehydro-beta-L-rhamnose + NADPH + H(+) [RHEA:21796]
